A KEGG organism pathway
Organism: Bradyrhizobium xenonodulans (Prokaryotes > Bacteria > Alphaproteobacteria > Bradyrhizobium)
The steps and any description are KEGG's general ones. This genome's genes are matched to them by orthology.
Only part of this genome's gene assignments is listed here.

Reaction sequence 1:
Step 1: D-Fructose 6-phosphate => D-Glucosamine 6-phosphate. L-Glutamine + D-Fructose 6-phosphate <=> L-Glutamate + D-Glucosamine 6-phosphate (R00768, EC 2.6.1.16). Catalysed by glutamine---fructose-6-phosphate transaminase (isomerizing): glmS (I3J27_19645), glmS (I3J27_32815).
Step 2: D-Glucosamine 6-phosphate <=> alpha-D-Glucosamine 1-phosphate. alpha-D-Glucosamine 1-phosphate <=> D-Glucosamine 6-phosphate (R02060, EC 5.4.2.10). Catalysed by phosphoglucosamine mutase: glmM (I3J27_05930).
Step 3: alpha-D-Glucosamine 1-phosphate => N-Acetyl-alpha-D-glucosamine 1-phosphate. Acetyl-CoA + alpha-D-Glucosamine 1-phosphate <=> CoA + N-Acetyl-alpha-D-glucosamine 1-phosphate (R05332, EC 2.3.1.157). Catalysed by bifunctional UDP-N-acetylglucosamine pyrophosphorylase / glucosamine-1-phosphate N-acetyltransferase: glmU (I3J27_19660).
Step 4: N-Acetyl-alpha-D-glucosamine 1-phosphate => UDP-N-acetyl-alpha-D-glucosamine. UTP + N-Acetyl-alpha-D-glucosamine 1-phosphate <=> Diphosphate + UDP-N-acetyl-alpha-D-glucosamine (R00416, EC 2.7.7.23). Catalysed by bifunctional UDP-N-acetylglucosamine pyrophosphorylase / glucosamine-1-phosphate N-acetyltransferase: glmU.
Step 5: UDP-N-acetyl-alpha-D-glucosamine => UDP-N-acetyl-3-(1-carboxyvinyl)-D-glucosamine. Phosphoenolpyruvate + UDP-N-acetyl-alpha-D-glucosamine <=> UDP-N-acetyl-3-(1-carboxyvinyl)-D-glucosamine + Orthophosphate (R00660, EC 2.5.1.7). Catalysed by UDP-N-acetylglucosamine 1-carboxyvinyltransferase: murA (I3J27_00040).
Step 6: UDP-N-acetyl-3-(1-carboxyvinyl)-D-glucosamine => UDP-N-acetylmuramate. UDP-N-acetylmuramate + NAD+ <=> UDP-N-acetyl-3-(1-carboxyvinyl)-D-glucosamine + NADH + H+ (R03191, EC 1.3.1.98). Catalysed by UDP-N-acetylmuramate dehydrogenase: murB (I3J27_28470). Alternatively: UDP-N-acetylmuramate + NADP+ <=> UDP-N-acetyl-3-(1-carboxyvinyl)-D-glucosamine + NADPH + H+ (R03192, EC 1.3.1.98). Catalysed by UDP-N-acetylmuramate dehydrogenase: murB.

Reaction sequence 2:
Step 1: alpha-D-Glucose => alpha-D-Glucose 6-phosphate. ATP + alpha-D-Glucose <=> ADP + alpha-D-Glucose 6-phosphate (R01786, EC 2.7.1.2). Catalysed by glucokinase: glk (I3J27_19355).
Step 2: alpha-D-Glucose 6-phosphate <=> D-Glucose 1-phosphate. D-Glucose 1-phosphate <=> alpha-D-Glucose 6-phosphate (R00959, EC 5.4.2.2). Catalysed by phosphoglucomutase: pgm (I3J27_08060).
Step 3: D-Glucose 1-phosphate <=> UDP-glucose. UTP + D-Glucose 1-phosphate <=> Diphosphate + UDP-glucose (R00289, EC 2.7.7.9). Catalysed by UTP--glucose-1-phosphate uridylyltransferase: galU (I3J27_35465).

Reaction sequence 3 (genes listed for only part of it):
Step 1: UDP-glucose => UDP-glucuronate. Reaction R00286.
Step 2: UDP-glucuronate => UDP-D-xylose. UDP-glucuronate <=> UDP-D-xylose + CO2 (R01384, EC 4.1.1.35). Catalysed by UDP-glucuronate decarboxylase: I3J27_07865.
Step 3: UDP-D-xylose <=> UDP-L-arabinose. UDP-L-arabinose <=> UDP-D-xylose (R01473, EC 5.1.3.5). Catalysed by UDP-arabinose 4-epimerase: galE (I3J27_07870).

Reaction sequence 4 (genes listed for only part of it):
Step 1: D-Fructose 6-phosphate <=> D-Mannose 6-phosphate. D-Mannose 6-phosphate <=> D-Fructose 6-phosphate (R00772, EC 5.3.1.8). Catalysed by mannose-1-phosphate guanylyltransferase / mannose-6-phosphate isomerase: I3J27_25585.
Step 2: D-Mannose 6-phosphate <=> D-Mannose 1-phosphate. Reaction R01818.
Step 3: D-Mannose 1-phosphate <=> GDP-mannose. GTP + D-Mannose 1-phosphate <=> Diphosphate + GDP-mannose (R00885, EC 2.7.7.13). Catalysed by mannose-1-phosphate guanylyltransferase / mannose-6-phosphate isomerase: I3J27_25585.

Reaction sequence 5 (genes listed for only part of it):
Step 1: 1,6-Anhydro-N-acetyl-beta-muramate => N-Acetylmuramic acid 6-phosphate. Reaction R12755.
Step 2: N-Acetylmuramic acid 6-phosphate => N-Acetylmuramate. Reaction R11785.
Step 3: N-Acetylmuramate => N-Acetylmuramic acid alpha-1-phosphate. N-Acetylmuramate + ATP <=> N-Acetylmuramic acid alpha-1-phosphate + ADP (R11024, EC 2.7.1.221). Catalysed by N-acetylmuramate 1-kinase: tsaE (I3J27_00365).
Step 4: N-Acetylmuramic acid alpha-1-phosphate => UDP-N-acetylmuramate. N-Acetylmuramic acid alpha-1-phosphate + UTP <=> UDP-N-acetylmuramate + Diphosphate (R11025, EC 2.7.7.99). Catalysed by N-acetyl-alpha-D-muramate 1-phosphate uridylyltransferase: I3J27_00375.

Further reactions:
- N-Acetyl-D-glucosamine => N-Acetyl-alpha-D-glucosamine 1-phosphate. N-Acetyl-D-glucosamine + ATP <=> N-Acetyl-alpha-D-glucosamine 1-phosphate + ADP (R08968, EC 2.7.1.162, 2.7.1.-). Catalysed by N-acetylmuramate 1-kinase: tsaE.
- D-Glucose 1-phosphate <=> ADP-glucose. ATP + D-Glucose 1-phosphate <=> Diphosphate + ADP-glucose (R00948, EC 2.7.7.27). Catalysed by glucose-1-phosphate adenylyltransferase: glgC (I3J27_27765).
- D-Glucose 1-phosphate <=> CDP-glucose. CTP + D-Glucose 1-phosphate <=> Diphosphate + CDP-glucose (R00956, EC 2.7.7.33). Catalysed by glucose-1-phosphate cytidylyltransferase: rfbF (I3J27_25990).
- D-Glucose 1-phosphate => dTDP-glucose. dTTP + D-Glucose 1-phosphate <=> Diphosphate + dTDP-glucose (R02328, EC 2.7.7.24). Catalysed by glucose-1-phosphate thymidylyltransferase: rfbA (I3J27_07605).
- D-Mannose => D-Mannose 6-phosphate. Protein N(pi)-phospho-L-histidine + D-Mannose <=> Protein histidine + D-Mannose 6-phosphate (R02630, EC 2.7.1.191). Catalysed by mannose PTS system EIIA component: I3J27_03550.
- D-Fructose => D-Fructose 6-phosphate. ATP + D-Fructose <=> ADP + D-Fructose 6-phosphate (R00760, EC 2.7.1.4). Catalysed by fructokinase: I3J27_12540.

The pathway described above: Amino sugar and nucleotide sugar metabolism - Bradyrhizobium xenonodulans
KEGG pathway bxn00520
Class: Metabolism > Glycan biosynthesis and metabolism

Modules complete in this genome:
- UDP-Glc biosynthesis, Glc => UDP-Glc (M00549)
- UDP-GlcNAc biosynthesis, prokaryotes, Fru-6P => UDP-GlcNAc (M00909)
- UDP-MurNAc biosynthesis, Fru-6P => UDP-MurNAc (M00995)
- UDP-Xyl/L-Ara biosynthesis, UDP-Glc => UDP-Xyl => UDP-L-Ala (M00997)
- GDP-Man biosynthesis, Fru-6P => GDP-Man (M01000)
